Pathway: Starch and sucrose metabolism - Nocardioides piscis
KEGG pathway npi00500
Organism: Nocardioides piscis (Prokaryotes > Bacteria > Actinomycetota > Nocardioides)
Genes are placed on KEGG's reference pathway by orthology. The organism may not use every step.
Class: Metabolism > Carbohydrate metabolism

## Trehalose biosynthesis, D-glucose-1P => trehalose (module M00565, partly present)
(1) D-Glucose 1-phosphate => ADP-glucose. ATP + D-Glucose 1-phosphate <=> Diphosphate + ADP-glucose (R00948, EC 2.7.7.27). Catalysed by glucose-1-phosphate adenylyltransferase: G7071_17225.
(2) ADP-glucose => Amylose. Reaction R02421. No gene is listed for this step.
(3) Amylose <=> Starch (R02110, EC 2.4.1.18). Catalysed by 1,4-alpha-glucan branching enzyme: glgB (G7071_11405).
(4) Starch => Maltodextrin. Starch + n H2O <=> (n+1) Maltodextrin (R11261, EC 3.2.1.68). Catalysed by isoamylase: glgX (G7071_11440), glgX (G7071_04490).
(5) Maltodextrin <=> 1-alpha-D-[(1->4)-alpha-D-Glucosyl](n-1)-alpha-D-glucopyranoside. Reaction R01824. No gene is listed for this step.
(6) 1-alpha-D-[(1->4)-alpha-D-Glucosyl](n-1)-alpha-D-glucopyranoside => alpha,alpha-Trehalose. Reaction R11256. No gene is listed for this step.

## Further reactions
* D-Glucose 1-phosphate => UDP-glucose. UTP + D-Glucose 1-phosphate <=> Diphosphate + UDP-glucose (R00289, EC 2.7.7.9). Catalysed by UTP--glucose-1-phosphate uridylyltransferase: G7071_02025.
* Starch => D-Glucose 1-phosphate. Starch + Orthophosphate <=> Amylose + D-Glucose 1-phosphate (R02111, EC 2.4.1.1). Catalysed by 4-alpha-glucanotransferase: malQ (G7071_15640).
* D-Glucose => D-Glucose 6-phosphate. ATP + D-Glucose <=> ADP + D-Glucose 6-phosphate (R00299, EC 2.7.1.2). Catalysed by glucokinase: G7071_16980.
* D-Glucose + ADP-glucose => alpha,alpha-Trehalose. ADP-glucose + D-Glucose <=> alpha,alpha-Trehalose + ADP (R08946, EC 2.4.1.245). Catalysed by trehalose synthase: G7071_15030.
* D-Glucose + UDP-glucose => alpha,alpha-Trehalose. UDP-glucose + D-Glucose <=> alpha,alpha-Trehalose + UDP (R11306, EC 2.4.1.245). Catalysed by trehalose synthase: G7071_15030.
* UDP-glucose + D-Glucose 6-phosphate => alpha,alpha'-Trehalose 6-phosphate. UDP-glucose + alpha-D-Glucose 6-phosphate <=> UDP + alpha,alpha'-Trehalose 6-phosphate (R02737, EC 2.4.1.15). Catalysed by trehalose 6-phosphate synthase: G7071_07705.
* Starch <=> Dextrin + Maltose (R02112, EC 3.2.1.1). Catalysed by maltose alpha-D-glucosyltransferase / alpha-amylase: treS (G7071_11415).
* Maltose => D-Glucose. Maltose + H2O <=> 2 D-Glucose (R00028, EC 3.2.1.20). Catalysed by alpha-glucosidase: G7071_02130.
* Maltose <=> alpha,alpha-Trehalose (R01557, EC 5.4.99.16). Catalysed by maltose alpha-D-glucosyltransferase / alpha-amylase: treS.
* Maltose => D-Glucose + Amylose. Amylose + n D-Glucose <=> n Maltose (R05196, EC 2.4.1.25). Catalysed by 4-alpha-glucanotransferase: malQ.
* Maltose => alpha-Maltose 1-phosphate. ATP + Maltose <=> ADP + alpha-Maltose 1-phosphate (R09945, EC 2.7.1.175). Catalysed by maltokinase: G7071_11410.
* Maltodextrin => Maltose. Maltodextrin + H2O <=> Maltose (R11262, EC 3.2.1.1). Catalysed by maltose alpha-D-glucosyltransferase / alpha-amylase: treS.
* Sucrose => D-Glucose + D-Fructose. Sucrose + H2O <=> D-Fructose + D-Glucose (R00801, EC 3.2.1.20). Catalysed by alpha-glucosidase: G7071_02130.
* D-Fructose => D-Fructose 6-phosphate. ATP + D-Fructose <=> ADP + D-Fructose 6-phosphate (R00760, EC 2.7.1.4). Catalysed by fructokinase: G7071_08155.
